Glycosylphosphatidylinositol-anchor biosynthesis in Tetrahymena thermophila SB210

Class: Glycolipid biosynthesis. Proteins placed by automatic annotation (unreviewed entries).

Other members. Genes: TTHERM_00825260 (I7LSW2), TTHERM_00825270 (I7MF94), TTHERM_00471420 (I7MGP1), TTHERM_00151720 (I7MLA2), TTHERM_01100390 (Q22BH3), TTHERM_00449060 (Q239A9), TTHERM_00383630 (Q23F50), TTHERM_00877090 (Q23H33), TTHERM_01243540 (Q24BR8), TTHERM_01035670 (Q24I93), TTHERM_001179919 (W7X7P9), TTHERM_001054399 (W7X9C2), TTHERM_000841311 (W7XE35), TTHERM_00190659 (X1W3P8)
